Organism: Sharpea azabuensis. Proteins placed by automatic annotation (unreviewed entries).

Sub-pathway: D-ribose 5-phosphate from beta-D-ribopyranose
Step 2 of 2: ribokinase (EC 2.7.1.15). Genes: rbsK (SAMN04487834_10293, A0A1H6U867)
  D-ribose + ATP = D-ribose 5-phosphate + ADP + H(+) [RHEA:13697]

Pathway: D-ribose degradation (carbohydrate metabolism) in Sharpea azabuensis.
